L-lysine degradation via saccharopine pathway in Acromyrmex heyeri

Class: Amino-acid degradation. Proteins placed by automatic annotation (unreviewed entries).

Sub-pathway: glutaryl-CoA from L-lysine
Step 1 of 6: saccharopine dehydrogenase (NAD(+), L-glutamate-forming) (EC 1.5.1.9); saccharopine dehydrogenase (NADP(+), L-lysine-forming) (EC 1.5.1.8). Genes: Aass (G6Z77_0000649, A0A836FTH9)
  L-saccharopine + NAD(+) + H2O = (S)-2-amino-6-oxohexanoate + L-glutamate + NADH + H(+) [RHEA:24520]
  L-saccharopine + NADP(+) + H2O = L-lysine + 2-oxoglutarate + NADPH + H(+) [RHEA:19373]

Not placed at a step:
Other members. Genes: Dlst (G6Z77_0004686, A0A836JLE9)
